Organism: Elaeis guineensis
Source: MapMan bin assignment (PLAZA 5.0)

Genes assigned to this bin (1):
- p5.00_sc00025_p0013

MapMan bin: DNA damage response > mismatch repair (MMR) > MLH1-PMS1 heterodimer > component PMS1
Identifier: 14.7.2.2
Parent bin: DNA damage response > mismatch repair (MMR) > MLH1-PMS1 heterodimer
